Myo-inositol degradation into D-glucuronate in Eolophus roseicapilla

Class: Polyol metabolism. Proteins placed by automatic annotation (unreviewed entries).

Sub-pathway: D-glucuronate from myo-inositol
Step 1 of 1: inositol oxygenase (EC 1.13.99.1). Genes: Miox (EOLROS_R08478, A0A851Y895)
  myo-inositol + O2 = D-glucuronate + H2O + H(+) [RHEA:23696]
